# Aminoacyl-tRNA biosynthesis - Herbaspirillum frisingense
KEGG pathway hfr00970
Organism: Herbaspirillum frisingense (Prokaryotes > Bacteria > Betaproteobacteria > Herbaspirillum)
Genes are placed on KEGG's reference pathway by orthology. The organism may not use every step.
Class: Genetic Information Processing > Translation

Reactions:
- L-Tyrosine => L-Tyrosyl-tRNA(Tyr). ATP + L-Tyrosine + tRNA(Tyr) <=> AMP + Diphosphate + L-Tyrosyl-tRNA(Tyr) (R02918, EC 6.1.1.1). Catalysed by tyrosyl-tRNA synthetase: G5S34_01935.
- L-Alanine => L-Alanyl-tRNA. ATP + L-Alanine + tRNA(Ala) <=> AMP + Diphosphate + L-Alanyl-tRNA (R03038, EC 6.1.1.7). Catalysed by alanyl-tRNA synthetase: G5S34_10525.
- L-Arginine => L-Arginyl-tRNA(Arg). ATP + L-Arginine + tRNA(Arg) <=> AMP + Diphosphate + L-Arginyl-tRNA(Arg) (R03646, EC 6.1.1.19). Catalysed by arginyl-tRNA synthetase: G5S34_23200.
- L-Asparaginyl-tRNA(Asn) => L-Aspartyl-tRNA(Asn). L-Asparaginyl-tRNA(Asn) + L-Glutamate + Orthophosphate + ADP <=> L-Aspartyl-tRNA(Asn) + L-Glutamine + ATP + H2O (R04212, EC 6.3.5.6). Catalysed by aspartyl-tRNA(Asn)/glutamyl-tRNA(Gln) amidotransferase subunit A: G5S34_05830, G5S34_10100, gatA (G5S34_24420); aspartyl-tRNA(Asn)/glutamyl-tRNA(Gln) amidotransferase subunit B: gatB (G5S34_24415); aspartyl-tRNA(Asn)/glutamyl-tRNA(Gln) amidotransferase subunit C: gatC (G5S34_24425).
- L-Cysteine => L-Cysteinyl-tRNA(Cys). ATP + L-Cysteine + tRNA(Cys) <=> AMP + Diphosphate + L-Cysteinyl-tRNA(Cys) (R03650, EC 6.1.1.16). Catalysed by cysteinyl-tRNA synthetase: G5S34_10310.
- L-Glutamine => Glutaminyl-tRNA. ATP + L-Glutamine + tRNA(Gln) <=> AMP + Diphosphate + Glutaminyl-tRNA (R03652, EC 6.1.1.18). Catalysed by glutaminyl-tRNA synthetase: G5S34_19525.
- Glutaminyl-tRNA => L-Glutamyl-tRNA(Gln). Glutaminyl-tRNA + L-Glutamate + Orthophosphate + ADP <=> L-Glutamyl-tRNA(Gln) + L-Glutamine + ATP + H2O (R03905, EC 6.3.5.7). Catalysed by aspartyl-tRNA(Asn)/glutamyl-tRNA(Gln) amidotransferase subunit A: G5S34_05830, G5S34_10100, gatA; aspartyl-tRNA(Asn)/glutamyl-tRNA(Gln) amidotransferase subunit B: gatB; aspartyl-tRNA(Asn)/glutamyl-tRNA(Gln) amidotransferase subunit C: gatC.
- Glycine => Glycyl-tRNA(Gly). ATP + Glycine + tRNA(Gly) <=> AMP + Diphosphate + Glycyl-tRNA(Gly) (R03654, EC 6.1.1.14). Catalysed by glycyl-tRNA synthetase alpha chain: glyQ (G5S34_03800); glycyl-tRNA synthetase beta chain: G5S34_03795.
- L-Histidine => L-Histidyl-tRNA(His). ATP + L-Histidine + tRNA(His) <=> AMP + Diphosphate + L-Histidyl-tRNA(His) (R03655, EC 6.1.1.21). Catalysed by histidyl-tRNA synthetase: hisS (G5S34_15790).
- L-Isoleucine => L-Isoleucyl-tRNA(Ile). ATP + L-Isoleucine + tRNA(Ile) <=> AMP + Diphosphate + L-Isoleucyl-tRNA(Ile) (R03656, EC 6.1.1.5). Catalysed by isoleucyl-tRNA synthetase: ileS (G5S34_07330).
- L-Leucine => L-Leucyl-tRNA. ATP + L-Leucine + tRNA(Leu) <=> AMP + Diphosphate + L-Leucyl-tRNA (R03657, EC 6.1.1.4). Catalysed by leucyl-tRNA synthetase: G5S34_03205.
- L-Lysine => L-Lysyl-tRNA. ATP + L-Lysine + tRNA(Lys) <=> AMP + Diphosphate + L-Lysyl-tRNA (R03658, EC 6.1.1.6). Catalysed by lysyl-tRNA synthetase, class II: lysS (G5S34_14595).
- L-Methionine => L-Methionyl-tRNA. ATP + L-Methionine + tRNA(Met) <=> AMP + Diphosphate + L-Methionyl-tRNA (R03659, EC 6.1.1.10). Catalysed by methionyl-tRNA synthetase: metG (G5S34_16500).
- L-Methionyl-tRNA + 10-Formyltetrahydrofolate <=> Tetrahydrofolate + N-Formylmethionyl-tRNA (R03940, EC 2.1.2.9). Catalysed by methionyl-tRNA formyltransferase: G5S34_11405, G5S34_23180.
- L-Phenylalanine => L-Phenylalanyl-tRNA(Phe). ATP + L-Phenylalanine + tRNA(Phe) <=> AMP + Diphosphate + L-Phenylalanyl-tRNA(Phe) (R03660, EC 6.1.1.20). Catalysed by phenylalanyl-tRNA synthetase alpha chain: pheS (G5S34_10880); phenylalanyl-tRNA synthetase beta chain: G5S34_10885.
- L-Proline => L-Prolyl-tRNA(Pro). ATP + L-Proline + tRNA(Pro) <=> AMP + Diphosphate + L-Prolyl-tRNA(Pro) (R03661, EC 6.1.1.15). Catalysed by prolyl-tRNA synthetase: G5S34_01765.
- L-Serine => L-Seryl-tRNA(Ser). ATP + L-Serine + tRNA(Ser) <=> AMP + Diphosphate + L-Seryl-tRNA(Ser) (R03662, EC 6.1.1.11). Catalysed by seryl-tRNA synthetase: serS (G5S34_10540).
- L-Threonine => L-Threonyl-tRNA(Thr). ATP + L-Threonine + tRNA(Thr) <=> AMP + Diphosphate + L-Threonyl-tRNA(Thr) (R03663, EC 6.1.1.3). Catalysed by threonyl-tRNA synthetase: thrS (G5S34_10860).
- L-Tryptophan => L-Tryptophanyl-tRNA(Trp). ATP + L-Tryptophan + tRNA(Trp) <=> AMP + Diphosphate + L-Tryptophanyl-tRNA(Trp) (R03664, EC 6.1.1.2). Catalysed by tryptophanyl-tRNA synthetase: trpS (G5S34_08385), G5S34_17985.
- L-Valine => L-Valyl-tRNA(Val). ATP + L-Valine + tRNA(Val) <=> AMP + Diphosphate + L-Valyl-tRNA(Val) (R03665, EC 6.1.1.9). Catalysed by valyl-tRNA synthetase: G5S34_02030.
- L-Aspartate => L-Aspartyl-tRNA(Asp). tRNA(Asp) + L-Aspartate + ATP <=> L-Aspartyl-tRNA(Asp) + Diphosphate + AMP (R05577, EC 6.1.1.12). Catalysed by aspartyl-tRNA synthetase: aspS (G5S34_01000).
- L-Glutamate => L-Glutamyl-tRNA(Glu). tRNA(Glu) + L-Glutamate + ATP <=> L-Glutamyl-tRNA(Glu) + Diphosphate + AMP (R05578, EC 6.1.1.17). Catalysed by glutamyl-tRNA synthetase: G5S34_16490.
- L-Serine => L-Seryl-tRNA(Sec). ATP + L-Serine + tRNA(Sec) <=> AMP + Diphosphate + L-Seryl-tRNA(Sec) (R08218, EC 6.1.1.11). Catalysed by seryl-tRNA synthetase: serS.

Other genes on the map:
- G5S34_02395: tRNA-Ala [K14218]
- G5S34_16470: tRNA-Ala [K14218]
- G5S34_21185: tRNA-Ala [K14218]
- G5S34_24825: tRNA-Ala [K14218]
- G5S34_16485: tRNA-Ala [K14218]
- G5S34_23310: tRNA-Arg [K14219]
- G5S34_14490: tRNA-Arg [K14219]
- G5S34_21435: tRNA-Arg [K14219]
- G5S34_15205: tRNA-Arg [K14219]
- G5S34_16885: tRNA-Asn [K14220]
- G5S34_16890: tRNA-Asn [K14220]
- G5S34_23100: tRNA-Asp [K14221]
- G5S34_13790: tRNA-Asp [K14221]
- G5S34_10715: tRNA-Cys [K14222]
- G5S34_21360: tRNA-Gln [K14223]
- G5S34_16465: tRNA-Glu [K14224]
- G5S34_16475: tRNA-Glu [K14224]
- G5S34_16480: tRNA-Glu [K14224]
- G5S34_00475: tRNA-Gly [K14225]
- G5S34_10710: tRNA-Gly [K14225]
- G5S34_02580: tRNA-Gly [K14225]
- G5S34_10720: tRNA-Gly [K14225]
- G5S34_10725: tRNA-Gly [K14225]
- G5S34_10730: tRNA-Gly [K14225]
- G5S34_17400: tRNA-Gly [K14225]
- G5S34_08525: tRNA-His [K14226]
- G5S34_02390: tRNA-Ile [K14227]
- G5S34_21190: tRNA-Ile [K14227]
- G5S34_24830: tRNA-Ile [K14227]
- G5S34_10820: tRNA-Leu [K14228]
- G5S34_13835: tRNA-Leu [K14228]
- G5S34_08145: tRNA-Leu [K14228]
- G5S34_10265: tRNA-Leu [K14228]
- G5S34_15660: tRNA-Leu [K14228]
- G5S34_15710: tRNA-Leu [K14228]
- G5S34_09750: tRNA-Leu [K14228]
- G5S34_06225: tRNA-Lys [K14229]
- G5S34_09880: tRNA-Lys [K14229]
- G5S34_09885: tRNA-Lys [K14229]
- G5S34_17640: tRNA-Met [K14230]
- G5S34_04050: tRNA-Met [K14230]
- G5S34_04265: tRNA-Ile [K14230]
- G5S34_17405: tRNA-Met [K14230]
- G5S34_22460: tRNA-Phe [K14231]
- G5S34_11050: tRNA-Pro [K14232]
- G5S34_01725: tRNA-Pro [K14232]
- G5S34_15200: tRNA-Pro [K14232]
- G5S34_14690: tRNA-Ser [K14233]
- G5S34_11680: tRNA-Ser [K14233]
- G5S34_08550: tRNA-Ser [K14233]
- G5S34_10550: tRNA-Ser [K14233]
- G5S34_00480: tRNA-Thr [K14234]
- G5S34_21910: tRNA-Thr [K14234]
- G5S34_19040: tRNA-Thr [K14234]
- G5S34_00490: tRNA-Trp [K14235]
- G5S34_00470: tRNA-Tyr [K14236]
- G5S34_10840: tRNA-Val [K14237]
- G5S34_10845: tRNA-Val [K14237]
- G5S34_18755: tRNA-Val [K14237]
- G5S34_13795: tRNA-Val [K14237]
